One subsystem of EMBL GEMs Epibacterium ulvae U95, a genome-scale metabolic model of Epibacterium ulvae U95: 20 reactions and 22 genes.
The model file names no subsystems; reactions are grouped by the subsystem or pathway that their identifiers have in BiGG, VMH, KEGG or MetaCyc, so a group may be only a fragment of its pathway.

1. Glycerol-3-phosphate dehydrogenase (ubiquinone-8)
   Glycerol 3-phosphate + Ubiquinone-8 → Dihydroxyacetone phosphate + Ubiquinol-8  (cytosol)
   Genes: WP_090219755.1

2. Glucose dehydrogenase (ubiquinone-8 as acceptor) (periplasm)
   Ubiquinone-8 [cytosol] + D-Glucose [periplasm] + H2O [periplasm] → Ubiquinol-8 [cytosol] + D-Gluconate [periplasm] + H+ [periplasm]
   Genes: WP_090217165.1

3. D-lactate dehydrogenase
   D-Lactate + Ubiquinone-8 → Pyruvate + Ubiquinol-8  (cytosol)
   Genes: WP_090220562.1

4. L-Lactate dehydrogenase (ubiquinone), EC 1.1.2.3
   L-Lactate + Ubiquinone-8 → Pyruvate + Ubiquinol-8  (cytosol)
   Genes: WP_090219402.1

5. L-Lactate dehydrogenase (menaquinone), EC 1.1.2.3
   L-Lactate + Menaquinone 8 → Menaquinol 8 + Pyruvate  (cytosol)
   Genes: WP_090219402.1

6. NADH dehydrogenase (menaquinone-8 & 0 protons)
   H+ + Menaquinone 8 + NADH → Menaquinol 8 + NAD+  (cytosol)
   Genes: WP_090216668.1

7. NADH dehydrogenase (ubiquinone-8 )
   H+ + NADH + Ubiquinone-8 → NAD+ + Ubiquinol-8  (cytosol)
   Genes: WP_090216668.1

8. NADPH Quinone Reductase (Ubiquinone-8)
   H+ + NADPH + Ubiquinone-8 → NADP+ + Ubiquinol-8  (cytosol)
   Genes: WP_090216426.1 or WP_090220418.1

9. NADPH Quinone Reductase (Menaquinone-8)
   H+ + Menaquinone 8 + NADPH → Menaquinol 8 + NADP+  (cytosol)
   Genes: WP_090220418.1

10. NAD transhydrogenase, EC 1.6.1.3
   NAD+ + NADPH → NADH + NADP+  (cytosol)
   Genes: WP_090218975.1 or (WP_090218432.1 and WP_090218433.1)

11. Nitrite Reductase (NADH), EC 1.7.1.4
   5 H+ + 3 NADH + Nitrite → 2 H2O + 3 NAD+ + Ammonium  (cytosol)
   Genes: WP_090220544.1 and WP_090220546.1

12. QRr
   H+ + NADPH + Ubiquinone → NADP+ + Ubiquinol  (cytosol)
   Genes: WP_090214514.1

13. NAD(P) transhydrogenase, EC 1.6.1.1
   NADH [cytosol] + NADP+ [cytosol] + 2 H+ [extracellular space] → 2 H+ [cytosol] + NAD+ [cytosol] + NADPH [cytosol]
   Genes: WP_090218432.1 and WP_090218433.1

14. NAD(P) transhydrogenase (periplasm), EC 1.6.1.1
   NADH [cytosol] + NADP+ [cytosol] + 2 H+ [periplasm] → 2 H+ [cytosol] + NAD+ [cytosol] + NADPH [cytosol]
   Genes: WP_090218432.1 and WP_090218433.1

15. Thioredoxin reductase (NADPH), EC 1.8.1.9
   H+ + NADPH + Oxidized thioredoxin → NADP+ + Reduced thioredoxin  (cytosol)
   Genes: WP_090214904.1 or WP_090215893.1 or WP_090218177.1 or WP_090219066.1 or (WP_090215893.1 and WP_090219066.1) or (WP_090215893.1 and WP_090220926.1)

16. CYO1a
   2 H+ [cytosol] + 2 Ferricytochrome c [cytosol] + Ubiquinol [cytosol] → 2 H+ [extracellular space] + 2 Ferrocytochrome c C42H53FeN8O6S2 [cytosol] + Ubiquinone [cytosol]

17. CYO1b
   0.5 O2 + 2 Ferrocytochrome c C42H53FeN8O6S2 → H2O + 2 Ferricytochrome c  (cytosol)
   Genes: WP_090219645.1 and WP_090219646.1 and WP_090219711.1 and WP_090219856.1

18. Dimethyl sulfoxide reductase (Demethylmenaquinol 8)
   2-Demethylmenaquinol 8 [cytosol] + Dimethyl sulfoxide [extracellular space] → 2-Demethylmenaquinone 8 [cytosol] + Dimethyl sulfide [extracellular space] + H2O [extracellular space]

19. NADH dehydrogenase (demethylmenaquinone-8 & 0 protons)
   2-Demethylmenaquinone 8 + H+ + NADH → 2-Demethylmenaquinol 8 + NAD+  (cytosol)
   Genes: WP_090216668.1

20. NADPH Quinone Reductase (2-Demethylmenaquinone-8)
   2-Demethylmenaquinone 8 + H+ + NADPH → 2-Demethylmenaquinol 8 + NADP+  (cytosol)
   Genes: WP_090220418.1

Subsystem: Oxidative Phosphorylation